Malonyl-CoA biosynthesis in Magnetofaba australis IT-1

Class: Lipid metabolism. Proteins placed by automatic annotation (unreviewed entries).

Sub-pathway: malonyl-CoA from acetyl-CoA
Step 1 of 1: biotin carboxylase (EC 6.3.4.14). Genes: MAIT1_01917 (A0A1Y2K2Q2)
  N(6)-biotinyl-L-lysyl-[protein] + hydrogencarbonate + ATP = N(6)-carboxybiotinyl-L-lysyl-[protein] + ADP + phosphate + H(+) [RHEA:13501]
Step 1 of 1: acetyl-CoA carboxytransferase (EC 2.1.3.15). Genes: accD (MAIT1_03430, A0A1Y2K901), accA (MAIT1_04651, A0A1Y2KC62)
  N(6)-carboxybiotinyl-L-lysyl-[protein] + acetyl-CoA = N(6)-biotinyl-L-lysyl-[protein] + malonyl-CoA [RHEA:54728]
